Pathway: Pentose and glucuronate interconversions - Paucimonas lemoignei
KEGG pathway plg00040
Organism: Paucimonas lemoignei (Prokaryotes > Bacteria > Betaproteobacteria > Paucimonas)
Genes are placed on KEGG's reference pathway by orthology. The organism may not use every step.
Class: Metabolism > Carbohydrate metabolism

[Reactions]
- D-Xylulose <=> D-Xylulose 5-phosphate. ATP + D-Xylulose <=> ADP + D-Xylulose 5-phosphate (R01639, EC 2.7.1.17). Catalysed by xylulokinase: xylB (NCTC10937_02454).
- D-Glucose 1-phosphate => UDP-glucose. UTP + D-Glucose 1-phosphate <=> Diphosphate + UDP-glucose (R00289, EC 2.7.7.9). Catalysed by UTP--glucose-1-phosphate uridylyltransferase: gtaB (NCTC10937_02565).
- D-Xylonate <=> 2-Dehydro-3-deoxy-D-xylonate. D-Xylonate <=> 2-Dehydro-3-deoxy-D-xylonate + H2O (R02429, EC 4.2.1.82). Catalysed by xylonate dehydratase: ilvD_3 (NCTC10937_02686).
- 2,5-Dioxopentanoate => 2-Oxoglutarate. 2,5-Dioxopentanoate + NADP+ + H2O <=> 2-Oxoglutarate + NADPH + H+ (R00264, EC 1.2.1.26). Catalysed by 2,5-dioxopentanoate dehydrogenase: aldH_1 (NCTC10937_02223), aldH_2 (NCTC10937_02839).
- D-Ribulose 5-phosphate <=> D-Xylulose 5-phosphate (R01529, EC 5.1.3.1). Catalysed by ribulose-phosphate 3-epimerase: rpe (NCTC10937_04924).
